One subsystem of Pseudomonas chlororaphis (jmcamza/biotech-strains-gems), a genome-scale metabolic model of Pseudomonas chlororaphis: 3 reactions and 7 genes.
The model file names no subsystems; reactions are grouped by the subsystem or pathway that their identifiers have in BiGG, VMH, KEGG or MetaCyc, so a group may be only a fragment of its pathway.

- Glycolate + O2 -> Glyoxylate + Hydrogen peroxide in the cytosol. Glycolate oxidase (EC 1.1.3.15), encoded by WP_038632572.1 or (WP_009048205.1 and WP_038631393.1 and WP_038631395.1).
- Glyoxylate + H2O + NAD+ -> 2 H+ + NADH + Oxalate in the cytosol. Glyoxylate oxidase, encoded by WP_016702022.1 or WP_038631880.1.
- Glycine + H2O + O2 -> Glyoxylate + Hydrogen peroxide + Ammonium in the cytosol. Glycine oxidase (EC 1.4.3.19, 1.4.3.3), encoded by WP_038635212.1.

Genes: WP_016702022.1, WP_038631880.1, WP_038632572.1, WP_009048205.1, WP_038631393.1, WP_038631395.1, WP_038635212.1

Subsystem: Glyoxylate and dicarboxylate metabolism